Hexose metabolism in Clostridium paraputrificum

Class: Carbohydrate metabolism. Proteins placed by automatic annotation (unreviewed entries).

Member: aldose 1-epimerase (EC 5.1.3.3). Genes: CP373A1_08490 (A0A173Z4F3)
  alpha-D-glucose = beta-D-glucose [RHEA:10264]
